Receptor: RTN4R
Organism: Ovis aries

Ligands in cell-cell communication lists:
- ADGRB1: listed by ConnectomeDB2025; inferred from the human pair; PMID 30477585
- MAG: listed by ConnectomeDB2025; inferred from the human pair; PMID 12160746, 15673660
- OMG: listed by ConnectomeDB2025; inferred from the human pair; PMID 12068310, 12839991
- RTN2: listed by ConnectomeDB2025; inferred from the human pair; PMID 17189258
- RTN3: listed by ConnectomeDB2025; inferred from the human pair; PMID 17189258
- RTN4: listed by ConnectomeDB2025; inferred from the human pair; PMID 11201742, 15694322